S-adenosyl-L-methionine biosynthesis in Hymenobacter elongatus

Class: Amino-acid biosynthesis. Proteins placed by automatic annotation (unreviewed entries).

Sub-pathway: S-adenosyl-L-methionine from L-methionine
Step 1 of 1: methionine adenosyltransferase (EC 2.5.1.6). Genes: metK (E5J99_15515, A0A4Z0PKQ5)
  L-methionine + ATP + H2O = S-adenosyl-L-methionine + phosphate + diphosphate [RHEA:21080]
